Oxidative Phosphorylation in Millionella massiliensis Marseille P3215
Subsystem of EMBL GEMs Millionella massiliensis Marseille P3215, a genome-scale metabolic model of Millionella massiliensis Marseille P3215. It holds 6 reactions and 6 genes.
The model file names no subsystems; reactions are grouped by the subsystem or pathway that their identifiers have in BiGG, VMH, KEGG or MetaCyc, so a group may be only a fragment of its pathway.

1. Calcium transport via ABC system, EC 3.6.3.8
   ATP [cytosol] + H2O [cytosol] + Calcium [extracellular space] => ADP [cytosol] + Calcium [cytosol] + H+ [cytosol] + Phosphate [cytosol]
   Genes: WP_071134480.1

2. Glycerol-3-phosphate dehydrogenase (ubiquinone-8)
   Glycerol 3-phosphate + Ubiquinone-8 => Dihydroxyacetone phosphate + Ubiquinol-8  (cytosol)
   Genes: WP_071134479.1

3. Glycerol-3-phosphate dehydrogenase (menaquinone-8)
   Glycerol 3-phosphate + Menaquinone 8 => Dihydroxyacetone phosphate + Menaquinol 8  (cytosol)
   Genes: WP_071134479.1

4. Thioredoxin reductase (NADPH), EC 1.8.1.9
   H+ + NADPH + Oxidized thioredoxin => NADP+ + Reduced thioredoxin  (cytosol)
   Genes: WP_071134540.1 or WP_071135235.1 or WP_071135555.1 or WP_071135587.1 or (WP_071134540.1 and WP_071135235.1) or (WP_071135235.1 and WP_071135555.1)

5. Glycerol-3-phosphate dehydrogenase (demethylmenaquinone-8), EC 1.1.99.5
   2-Demethylmenaquinone 8 + Glycerol 3-phosphate => 2-Demethylmenaquinol 8 + Dihydroxyacetone phosphate  (cytosol)
   Genes: WP_071134479.1

6. Thiosulfate Dehydrogenase Demethylmenaquinol 8  periplasm
   2-Demethylmenaquinol 8 [cytosol] + 2 H+ [periplasm] + Thiosulfate [periplasm] => 2-Demethylmenaquinone 8 [cytosol] + 2 H+ [cytosol] + Hydrogen sulfide [periplasm] + Sulfite [periplasm]